One subsystem of EMBL GEMs Erythrobacter flavus VG1, a genome-scale metabolic model of Erythrobacter flavus VG1: 49 reactions and 22 genes.
The model file names no subsystems; reactions are grouped by the subsystem or pathway that their identifiers have in BiGG, VMH, KEGG or MetaCyc, so a group may be only a fragment of its pathway.

- H+ [extracellular space] + 2-Phosphoglycolate [extracellular space] <-> 2-Phosphoglycolate [cytosol] + H+ [cytosol]. 2 Phosphoglycolate transport inout via proton symport, no gene assigned.
- L Arabinitol [extracellular space] <-> L Arabinitol [cytosol]. L arabinitol transport via passive diffusion, no gene assigned.
- ATP [cytosol] + H2O [cytosol] + R Acetoin [extracellular space] -> ADP [cytosol] + H+ [cytosol] + Phosphate [cytosol] + R Acetoin [cytosol]. Acetoin transport via ABC system, no gene assigned.
- Adenosine [extracellular space] + H+ [extracellular space] -> Adenosine [cytosol] + H+ [cytosol]. Adenosine transport in via proton symport, encoded by WP_094062537.1.
- L-Arabinose [extracellular space] + H+ [extracellular space] <-> L-Arabinose [cytosol] + H+ [cytosol]. L-arabinose transport via proton symport, encoded by WP_094063255.1.
- Beta-Alanine [extracellular space] + H+ [extracellular space] -> Beta-Alanine [cytosol] + H+ [cytosol]. Beta Alanine transport in via proton symport, no gene assigned.
- ATP [cytosol] + Cadmium [cytosol] + H2O [cytosol] -> ADP [cytosol] + H+ [cytosol] + Phosphate [cytosol] + Cadmium [extracellular space]. Cadmium transport out via ABC system (EC 3.6.3.46), encoded by WP_010412670.1.
- Cadmium [cytosol] + H+ [extracellular space] + Potassium [extracellular space] -> H+ [cytosol] + Potassium [cytosol] + Cadmium [extracellular space]. Cadminum transport out via antiport, encoded by WP_094063604.1.
- Citrate [extracellular space] + H+ [extracellular space] + Nickel [extracellular space] -> Citrate [cytosol] + H+ [cytosol] + Nickel [cytosol]. Citrate transport in via Ni complex, no gene assigned.
- Coenzyme A [extracellular space] <-> Coenzyme A [cytosol]. COAt, no gene assigned.
- ATP [cytosol] + H2O [cytosol] + L-Cystathionine [extracellular space] -> ADP [cytosol] + L-Cystathionine [cytosol] + H+ [cytosol] + Phosphate [cytosol]. L cystine transport via ABC system, no gene assigned.
- Cytidine [extracellular space] + H+ [extracellular space] -> Cytidine [cytosol] + H+ [cytosol]. Cytidine transport in via proton symport, encoded by WP_094062537.1.
- H+ [extracellular space] + Diacetyl [cytosol] -> H+ [cytosol] + Diacetyl [extracellular space]. Diacetyl transport out via proton antiport, no gene assigned.
- D-Alanine [extracellular space] + H+ [extracellular space] <-> D-Alanine [cytosol] + H+ [cytosol]. D-alanine transport via proton symport, encoded by WP_067499611.1.
- H+ [extracellular space] + Dextrin [extracellular space] -> H+ [cytosol] + Dextrin [cytosol]. Dextrin transport in via proton symport, no gene assigned.
- H+ [extracellular space] + D-Serine [extracellular space] <-> H+ [cytosol] + D-Serine [cytosol]. D-serine transport via proton symport, encoded by WP_067499611.1.
- ATP [cytosol] + H2O [cytosol] + Fe2+ [extracellular space] -> ADP [cytosol] + Fe2+ [cytosol] + H+ [cytosol] + Phosphate [cytosol]. Iron (II) transport via ABC system, encoded by obgE [WP_094062706_1].
- Fe3+ [extracellular space] -> Fe3+ [cytosol]. Ferric iron uptake, plasma membrane, no gene assigned.
- H+ [extracellular space] + Folate [extracellular space] <-> H+ [cytosol] + Folate [cytosol]. Folate transport via proton simport, no gene assigned.
- Fumarate [extracellular space] + H+ [extracellular space] <-> Fumarate [cytosol] + H+ [cytosol]. Fumarate reversible transport via symport, encoded by ACYX4I_RS06780 [WP_067468645_1].
- D-Galactose [extracellular space] + H+ [extracellular space] -> D-Galactose [cytosol] + H+ [cytosol]. D galactose transport in via proton symport, encoded by ACYX4I_RS07135 [WP_067463851_1].
- D-Galacturonate [extracellular space] + H+ [extracellular space] <-> D-Galacturonate [cytosol] + H+ [cytosol]. D-galacturonate transport via proton symport, reversible, encoded by WP_094063785.1.
- D-Glucuronate [extracellular space] + H+ [extracellular space] <-> D-Glucuronate [cytosol] + H+ [cytosol]. D-glucuronate transport via proton symport, reversible, encoded by WP_094063785.1.
- L-Glutamate [extracellular space] + H+ [extracellular space] <-> L-Glutamate [cytosol] + H+ [cytosol]. L glutamate transport via proton symport  reversible, encoded by ACYX4I_RS06780 [WP_067468645_1].
- L-Glutamate [extracellular space] + Sodium [extracellular space] -> L-Glutamate [cytosol] + Sodium [cytosol]. Na+/glutamate symport, encoded by ACYX4I_RS06780 [WP_067468645_1].
- Glycine betaine [extracellular space] + H+ [extracellular space] <-> Glycine betaine [cytosol] + H+ [cytosol]. Glycine betaine transport via proton symport, reversible, encoded by WP_067462593.1.
- H+ [periplasm] + Hexadecanoate (n-C16:0) [periplasm] -> H+ [cytosol] + Hexadecanoate (n-C16:0) [cytosol]. Hexadecanoate transport via proton symport, encoded by WP_094063205.1.
- Hg2+ [extracellular space] <-> Hg2+ [cytosol]. Mercury transport, no gene assigned.
- H+ [extracellular space] + Inosine [extracellular space] -> H+ [cytosol] + Inosine [cytosol]. Inosine transport in via proton symport, no gene assigned.
- Potassium [extracellular space] -> Potassium [cytosol]. Potassium transport via uniport (facilitated diffusion), encoded by WP_094062523.1.
- L-Lysine [cytosol] + H+ [extracellular space] -> H+ [cytosol] + L-Lysine [extracellular space]. L lysine transport out via proton antiport reversible, encoded by WP_094063159.1.
- H+ [extracellular space] + L-Malate [extracellular space] <-> H+ [cytosol] + L-Malate [cytosol]. L malate reversible transport via proton symport, encoded by ACYX4I_RS06780 [WP_067468645_1].
- ATP [cytosol] + H2O [cytosol] + Maltoheptaose [extracellular space] -> ADP [cytosol] + H+ [cytosol] + Maltoheptaose [cytosol] + Phosphate [cytosol]. MALTHPabc, no gene assigned.
- Magnesium [extracellular space] -> Magnesium [cytosol]. Magnesium transport in/out via permease (no H+), encoded by WP_094062785.1 or WP_094063112.1.
- H+ [extracellular space] + Mn2+ [extracellular space] -> H+ [cytosol] + Mn2+ [cytosol]. Manganese transport in via proton symport, encoded by WP_094063963.1.
- Sodium [cytosol] + 2 H+ [extracellular space] -> 2 H+ [cytosol] + Sodium [extracellular space]. Sodium proton antiporter (H:NA is 2), encoded by WP_094063194.1.
- H+ [periplasm] + Ammonium [periplasm] -> H+ [cytosol] + Ammonium [cytosol]. Ammonia ireversible transport (periplasm), encoded by ACYX4I_RS07910 [WP_067672661_1].
- ATP [cytosol] + H2O [cytosol] + Phosphate [extracellular space] -> ADP [cytosol] + H+ [cytosol] + 2 Phosphate [cytosol]. Phosphate transport via ABC system (EC 3.6.3.27), encoded by WP_067467067.1.
- H+ [extracellular space] + Sulfate [extracellular space] -> H+ [cytosol] + Sulfate [cytosol]. Sulfate transport in via proton symport, encoded by WP_094062625.1.
- Sulfur [extracellular space] <-> Sulfur [cytosol]. Sulfur diffusion, spontaneous (no gene).
- H+ [extracellular space] + Thymidine [extracellular space] -> H+ [cytosol] + Thymidine [cytosol]. Thymidine transport in via proton symport, encoded by WP_094062537.1.
- H+ [extracellular space] + Thymine [extracellular space] <-> H+ [cytosol] + Thymine [cytosol]. Thymine transport inout via proton symport, no gene assigned.
- Phosphoenolpyruvate [cytosol] + Trehalose [extracellular space] -> Pyruvate [cytosol] + Alpha,alpha'-Trehalose 6-phosphate [cytosol]. Trehalose transport via PEP:Pyr PTS (EC 2.7.1.69), no gene assigned.
- Citrate [extracellular space] + Co2+ [extracellular space] + H+ [extracellular space] -> Citrate [cytosol] + Co2+ [cytosol] + H+ [cytosol]. Citrate transport in via Co complex, no gene assigned.
- Co2+ [cytosol] <-> Co2+ [extracellular space]. Cobalt (Co+2) transport via diffusion (extracellular to cytoplasm), no gene assigned.
- Citrate [extracellular space] + H+ [extracellular space] + Zinc [extracellular space] -> Citrate [cytosol] + H+ [cytosol] + Zinc [cytosol]. Citrate transport in via Zn complex, no gene assigned.
- Zinc [cytosol] + H+ [extracellular space] + Potassium [extracellular space] -> H+ [cytosol] + Potassium [cytosol] + Zinc [extracellular space]. Zinc transport out via antiport, encoded by WP_094063604.1.
- ATP [cytosol] + H2O [cytosol] + Cu2+ [extracellular space] -> ADP [cytosol] + Cu2+ [cytosol] + H+ [cytosol] + Phosphate [cytosol]. Copper transport via ABC system (EC 3.6.3.4), encoded by WP_094063306.1.
- ATP [cytosol] + Cu2+ [cytosol] + H2O [cytosol] -> ADP [cytosol] + H+ [cytosol] + Phosphate [cytosol] + Cu2+ [extracellular space]. Copper export via ATPase (EC 3.6.3.4), encoded by WP_010412733.1 or WP_094063306.1.

Genes: WP_094062537.1, WP_094063255.1, WP_010412670.1, WP_094063604.1, WP_094063306.1, WP_010412733.1, WP_067499611.1, obgE, ACYX4I_RS06780, ACYX4I_RS07135, WP_094063785.1, WP_067462593.1, WP_094063205.1, WP_094062523.1, WP_094063159.1, WP_094062785.1, WP_094063112.1, WP_094063963.1, WP_094063194.1, ACYX4I_RS07910, WP_067467067.1, WP_094062625.1

Subsystem: Transport